Pathway: Thiamine metabolism - Sphingomonas panacisoli
KEGG pathway spai00730
Organism: Sphingomonas panacisoli (Prokaryotes > Bacteria > Alphaproteobacteria > Sphingomonas)
The steps and any description are KEGG's general ones. This genome's genes are matched to them by orthology.
Only part of this genome's gene assignments is listed here.
Class: Metabolism > Metabolism of cofactors and vitamins

Thiamine biosynthesis, prokaryotes, AIR (+ DXP/tyrosine) => TMP/TPP (module M00127, partly present)
1) Sulfur-carrier protein => Adenylyl-[sulfur-carrier protein]. Reaction R07459.
2) Adenylyl-[sulfur-carrier protein] => Thiocarboxy-[sulfur-carrier protein]. Reaction R07461.
3) New starting compound: L-Tyrosine => Iminoglycine. Reaction R10246.
4) 1-Deoxy-D-xylulose 5-phosphate + Iminoglycine + Thiocarboxy-[sulfur-carrier protein] => 2-[(2R,5Z)-2-Carboxy-4-methylthiazol-5(2H)-ylidene]ethyl phosphate. 1-Deoxy-D-xylulose 5-phosphate + Iminoglycine + Thiocarboxy-[sulfur-carrier protein] <=> 2-[(2R,5Z)-2-Carboxy-4-methylthiazol-5(2H)-ylidene]ethyl phosphate + Sulfur-carrier protein + 2 H2O (R10247, EC 2.8.1.10). Catalysed by thiazole synthase: FPZ24_10280.
5) 2-[(2R,5Z)-2-Carboxy-4-methylthiazol-5(2H)-ylidene]ethyl phosphate => 2-(2-Carboxy-4-methylthiazol-5-yl)ethyl phosphate. Reaction R09977.
6) New starting compound: Aminoimidazole ribotide => 4-Amino-2-methyl-5-(phosphooxymethyl)pyrimidine. Aminoimidazole ribotide + S-Adenosyl-L-methionine <=> 4-Amino-2-methyl-5-(phosphooxymethyl)pyrimidine + 5'-Deoxyadenosine + L-Methionine + Formate + CO (R03472, EC 4.1.99.17). Catalysed by phosphomethylpyrimidine synthase: thiC (FPZ24_16850).
7) 4-Amino-2-methyl-5-(phosphooxymethyl)pyrimidine => 4-Amino-5-hydroxymethyl-2-methylpyrimidine diphosphate. ATP + 4-Amino-2-methyl-5-(phosphooxymethyl)pyrimidine <=> ADP + 4-Amino-5-hydroxymethyl-2-methylpyrimidine diphosphate (R04509, EC 2.7.4.7). Catalysed by hydroxymethylpyrimidine/phosphomethylpyrimidine kinase: thiD (FPZ24_15570).
8) 4-Amino-5-hydroxymethyl-2-methylpyrimidine diphosphate + 2-(2-Carboxy-4-methylthiazol-5-yl)ethyl phosphate => Thiamin monophosphate. 4-Amino-5-hydroxymethyl-2-methylpyrimidine diphosphate + 2-(2-Carboxy-4-methylthiazol-5-yl)ethyl phosphate <=> Thiamin monophosphate + Diphosphate + CO2 (R10712, EC 2.5.1.3). Catalysed by thiamine-phosphate pyrophosphorylase: FPZ24_06590, FPZ24_16305.
9) Thiamin monophosphate => Thiamin diphosphate. ATP + Thiamin monophosphate <=> ADP + Thiamin diphosphate (R00617, EC 2.7.4.16). Catalysed by thiamine-monophosphate kinase: FPZ24_02300.

Thiamine salvage pathway, HMP/HET => TMP (module M00899, partly present)
1) 5-(2-Hydroxyethyl)-4-methylthiazole => 4-Methyl-5-(2-phosphooxyethyl)thiazole. Reaction R04448.
2) New starting compound: 4-Amino-5-hydroxymethyl-2-methylpyrimidine => 4-Amino-2-methyl-5-(phosphooxymethyl)pyrimidine. ATP + 4-Amino-5-hydroxymethyl-2-methylpyrimidine <=> ADP + 4-Amino-2-methyl-5-(phosphooxymethyl)pyrimidine (R03471, EC 2.7.1.49). Catalysed by hydroxymethylpyrimidine/phosphomethylpyrimidine kinase: thiD.
3) 4-Amino-2-methyl-5-(phosphooxymethyl)pyrimidine => 4-Amino-5-hydroxymethyl-2-methylpyrimidine diphosphate. Reaction R04509 (thiD), as in step 7 of module M00127.
4) 4-Amino-5-hydroxymethyl-2-methylpyrimidine diphosphate + 4-Methyl-5-(2-phosphooxyethyl)thiazole => Thiamin monophosphate. 4-Amino-5-hydroxymethyl-2-methylpyrimidine diphosphate + 4-Methyl-5-(2-phosphooxyethyl)thiazole <=> Diphosphate + Thiamin monophosphate (R03223, EC 2.5.1.3). Catalysed by thiamine-phosphate pyrophosphorylase: FPZ24_06590, FPZ24_16305.

Further reactions
  Thiamin diphosphate => Thiamin triphosphate. Thiamin diphosphate + ADP <=> Thiamin triphosphate + AMP (R11319, EC 2.7.4.3). Catalysed by adenylate kinase: FPZ24_05815.
  D-Glyceraldehyde 3-phosphate + Pyruvate => 1-Deoxy-D-xylulose 5-phosphate. Pyruvate + D-Glyceraldehyde 3-phosphate <=> 1-Deoxy-D-xylulose 5-phosphate + CO2 (R05636, EC 2.2.1.7). Catalysed by 1-deoxy-D-xylulose-5-phosphate synthase: FPZ24_03950.
  [Enzyme]-cysteine + L-Cysteine => [Enzyme]-S-sulfanylcysteine. [Enzyme]-cysteine + L-Cysteine <=> [Enzyme]-S-sulfanylcysteine + L-Alanine (R07460, EC 2.8.1.7). Catalysed by cysteine desulfurase: FPZ24_09550, FPZ24_09555.
